Alzheimer disease - Prionailurus viverrinus (fishing cat)
KEGG pathway pviv05010
Organism: Prionailurus viverrinus (fishing cat) (Eukaryotes > Animals > Mammals > Carnivora)
Genes are placed on KEGG's reference pathway by orthology. The organism may not use every step.
Class: Human Diseases > Neurodegenerative disease

[Interactions and regulation (reference wiring, genes placed by orthology)]
* APP binds NAE1 and APBB1.
* APP inhibits GAPDH group (GAPDH, 125147583 [GAPDH], 125156760 [GAPDH], 125167887 [GAPDH]).
* MAPT inhibits ND1 group (ND1, ND2, ND3, ND4, ND4L, ND5, ND6, NDUFV1, NDUFV2, NDUFV3, NDUFA1, NDUFA2, NDUFA3, COXFA4, COXFA4L2, NDUFA5, NDUFA6, NDUFA7, NDUFA8, NDUFA9, NDUFA10, NDUFAB1, NDUFA11, NDUFA12, NDUFA13, NDUFB1, NDUFB2, NDUFB3, NDUFB4, NDUFB5, NDUFB6, NDUFB7, NDUFB8, NDUFB9, NDUFB10, NDUFB11, NDUFS1, NDUFS2, NDUFS3, NDUFS4, NDUFS5, NDUFS6, NDUFS7, NDUFS8, NDUFC1, NDUFC2, 125150789 [NDUFA1], 125168720 [NDUFA4], 125175126 [NDUFB1]).
* Manganese(2+) inhibits SDHA group (SDHA, SDHB, SDHC, SDHD).
* RTN3/RTN4 inhibits BACE1/BACE2.
* Hg inhibits MME.
* The complex of APOE + LPL activates LRP1.
* Amyloid beta protein 40/Amyloid beta protein 42 activates PPID/125163879 [PPID].
* Amyloid beta protein 40/Amyloid beta protein 42 inhibits COX3 group (COX3, COX1, COX2, 125163090 [COX4], 125168830 [COX5A], 125153234 [COX6B], 125153617 [COX6B], 125154053 [COX6B], 125157803 [COX6B], 125156553 [COX6C], 125174036 [COX7C], 125176702 [COX8]) and HSD17B10.
* PPID/125163879 [PPID] activates VDAC1 group (VDAC1, VDAC2, VDAC3, SLC25A5, SLC25A6, SLC25A4, SLC25A31, PPIF, 125174064 [VDAC2], 125165576 [VDAC3], 125154798 [SLC25A4S]).
* 125150988 [CYC] group (125150988 [CYC], 125161133 [CYC], 125169849 [CYC], 125170217 [CYC], 125171605 [CYC], 125175154 [CYC]) activates CASP9.
* CASP9 activates CASP3.
* APAF1 activates CASP9.
* Amyloid beta protein 40/Amyloid beta protein 42 activates FAS/TNFRSF1A, CHRM1 group (CHRM1, CHRM3, CHRM5, GRM5), AGER, GRIN1 group (GRIN1, GRIN2A, GRIN2B, GRIN2C, GRIN2D), CACNA1C group (CACNA1C, CACNA1D, CACNA1F, CACNA1S) and CHRNA7.
* Amyloid beta protein 40/Amyloid beta protein 42 indirectly activates DKK1/DKK2/DKK4.
* CHRM1 group activates GNAQ.
* GNAQ activates PLCB4 group (PLCB4, PLCB1, PLCB2, PLCB3).
* PLCB4 group activates D-myo-Inositol 1,4,5-trisphosphate.
* D-myo-Inositol 1,4,5-trisphosphate activates ITPR1/ITPR2/ITPR3.
* FAS/TNFRSF1A activates FADD.
* FADD activates CASP8.
* CASP8 activates BID and CASP3.
* DKK1/DKK2/DKK4 inhibits WNT1 group (WNT1, WNT2, WNT2B, WNT3, WNT3A, WNT4, WNT5A, WNT5B, WNT6, WNT7A, WNT7B, WNT8B, WNT8A, WNT9B, WNT9A, WNT10B, WNT10A, WNT11, WNT16).
* WNT1 group activates the complex of LRP6/LRP5 + FZD1 group (FZD1, FZD7, FZD2, FZD3, FZD4, FZD8, FZD5, FZD6, FZD10, FZD9).
* The complex of LRP6/LRP5 + FZD1 group activates DVL2/DVL1/DVL3.
* DVL2/DVL1/DVL3 inhibits GSK3B.
* GSK3B activates MAPT by phosphorylation.
* GSK3B inhibits CTNNB1 by phosphorylation.
* MAPT inhibits TUBAL3 group (TUBAL3, TUBA1B, TUBA8, 125148587 [TUBA], 125148772 [TUBA], 125149268 [TUBA], 125155316 [TUBA], 125169495 [TUBA], 125169496 [TUBA], 125172799 [TUBA]) and TUBB6 group (TUBB6, TUBB4B, TUBB4A, TUBB1, TUBB2A, TUBB, 125158857 [TUBB], 125165938 [TUBB]).
* AGER activates NOX1/CYBB/NOX4 and HRAS/KRAS/NRAS.
* HRAS/KRAS/NRAS activates ARAF/BRAF/RAF1.
* ARAF/BRAF/RAF1 activates MAP2K1/MAP2K2 by phosphorylation.
* MAP2K1/MAP2K2 activates MAPK1/MAPK3 by phosphorylation.
* NOX1/CYBB/NOX4 activates Superoxide.
* Superoxide activates RELA/NFKB1.
* RELA/NFKB1 induces expression of NOS2, PTGS2, TNF, IL6, IL1A/IL1B and CSF1.
* Calcium cation activates PPP3CB group (PPP3CB, PPP3CC, PPP3CA, PPP3R2, PPP3R1), NOS1, CAPN1/CAPN2 and CALM3 group (CALM3, CALM2, CALM1, CALML4, CALML6, 125170921 [CALM], 125171182 [CALM]).
* Calcium cation indirectly activates MAPK1/MAPK3.
* MAPK1/MAPK3 activates CASP3.
* CALM3 group activates PPP3CB group.
* PPP3CB group activates BAD by dephosphorylation.
* PPP3CB group activates GSK3B.
* GSK3B activates ARAF/BRAF/RAF1 and MAP2K1/MAP2K2 by phosphorylation.
* NOS1 activates Nitric oxide.
* CAPN1/CAPN2 activates CDK5R1.
* PSEN1/PSEN2 activates RYR3 and ITPR1/ITPR2/ITPR3.
* PSEN1/PSEN2 inhibits EIF2AK3 and ERN1.
* PSEN1/PSEN2 indirectly inhibits ATF6.
* EIF2AK3 activates EIF2S1.
* EIF2S1 activates ATF4.
* ATF4 induces expression of DDIT3.
* ERN1 activates XBP1.
* ERN1 binds TRAF2.
* TRAF2 activates MAP3K5.
* MAP3K5 activates MAP2K7 by phosphorylation.
* MAP2K7 activates MAPK8/MAPK10/MAPK9 by phosphorylation.
* ATF6 induces expression of XBP1 and DDIT3.
* Amyloid beta protein 40/Amyloid beta protein 42 inhibits the complex of PSMA6 group (PSMA6, PSMA2, PSMA4, PSMA8, PSMA7, PSMA5, PSMA1, PSMA3, PSMB6, PSMB7, PSMB3, PSMB2, PSMB5, PSMB1, PSMB4) + PSMC2 group (PSMC2, PSMC1, PSMC4, PSMC6, PSMC3, PSMC5, PSMD2, PSMD1, PSMD3, PSMD9, PSMD12, PSMD11, PSMD6, PSMD7, PSMD13, PSMD4, PSMD14, PSMD8, ADRM1, 125174427 [PSMC1], 125166458 [SHFM1]).
* 125176790 [CASP12] activates CASP3.
* Zinc cation activates GSK3B.
* Amyloid beta protein 40/Amyloid beta protein 42 activates MAP3K5.
* Fe2+ activates CDK5.
* CDK5 activates GSK3B.
* CDK5 activates MAPT by phosphorylation.
* CDK5R1 activates MAPT by phosphorylation.
* CASP3 activates MAPT.
* CASP7 activates MAPT.
* PSEN1 activates GSK3B.
* GSK3B inhibits KIF5B group (KIF5B, KIF5A, KIF5C, KLC3, KLC4, KLC1, KLC2) by phosphorylation.
* [Protein]-N(epsilon)-(carboxymethyl)lysine/[Protein]-N(epsilon)-(carboxyethyl)lysine/[Protein]-pyrraline activates AGER.
* AMBRA1 activates BECN2/BECN1 by phosphorylation.
* TNF activates TNFRSF1A.
* INS activates INSR.
* INSR activates IRS1 group (IRS1, IRS2, IRS4, 125154378 [IRS3]) by phosphorylation.
* IRS1 group activates PIK3CD group (PIK3CD, PIK3CB, PIK3CA, PIK3R2, PIK3R1, PIK3R3).
* PIK3CD group activates Phosphatidylinositol-3,4,5-trisphosphate.
* Phosphatidylinositol-3,4,5-trisphosphate activates AKT2/AKT3/AKT1.
* EIF2AK2 inhibits IRS1 group by phosphorylation.
* MAPK8/MAPK10/MAPK9 inhibits IRS1 group by phosphorylation.
* CHUK/IKBKB/IKBKG inhibits IRS1 group by phosphorylation.
* MTOR inhibits the complex of ULK1/ULK2 + ATG13 + RB1CC1 + ATG101 by phosphorylation.
* The complex of BECN2/BECN1 + PIK3R4 + PIK3C3 + ATG14 + NRBF2 activates 1-Phosphatidyl-1D-myo-inositol 3-phosphate.
* 1-Phosphatidyl-1D-myo-inositol 3-phosphate activates WIPI1/WIPI2.
* ATG2B/ATG2A binds WIPI1/WIPI2.

[Genes]
* 125147583: LOW QUALITY PROTEIN: glyceraldehyde-3-phosphate dehydrogenase-like [K00134; EC 1.2.1.12]
* 125156760: LOW QUALITY PROTEIN: glyceraldehyde-3-phosphate dehydrogenase-like [K00134; EC 1.2.1.12]
* 125167887: LOW QUALITY PROTEIN: glyceraldehyde-3-phosphate dehydrogenase-like [K00134; EC 1.2.1.12]
* GAPDH (125169970): glyceraldehyde-3-phosphate dehydrogenase [K00134; EC 1.2.1.12]
* WNT2 (125160216): protein Wnt-2 [K00182]
* WNT2B (125171980): protein Wnt-2b isoform X1 [K00182]
* SDHA (125159809): succinate dehydrogenase [ubiquinone] flavoprotein subunit, mitochondrial isoform X1 [K00234; EC 1.3.5.1]
* SDHB (125173302): succinate dehydrogenase [ubiquinone] iron-sulfur subunit, mitochondrial [K00235; EC 1.3.5.1]
* SDHC (125155040): succinate dehydrogenase cytochrome b560 subunit, mitochondrial isoform X1 [K00236]
* SDHD (125176290): succinate dehydrogenase [ubiquinone] cytochrome b small subunit, mitochondrial isoform X1 [K00237]
* WNT3 (125151215): proto-oncogene Wnt-3 [K00312]
* WNT3A (125160069): protein Wnt-3a [K00312]
* WNT4 (125172782): protein Wnt-4 isoform X1 [K00408]
* 125153355: ubiquinol-cytochrome c reductase iron-sulfur subunit [K00411; EC 7.1.1.8]
* CYTB (26129653): ubiquinol-cytochrome c reductase cytochrome b subunit [K00412]
* 125156049: ubiquinol-cytochrome c reductase cytochrome c1 subunit [K00413]
* 125159959: ubiquinol-cytochrome c reductase core subunit 1 [K00414]
* 125154204: ubiquinol-cytochrome c reductase core subunit 2 [K00415]
* 125171857: ubiquinol-cytochrome c reductase subunit 6 [K00416]
* 125156146: ubiquinol-cytochrome c reductase subunit 7 [K00417]
* 125152993: ubiquinol-cytochrome c reductase subunit 8 [K00418]
* 125148798: ubiquinol-cytochrome c reductase subunit 9 [K00419]
* WNT5A (125160630): protein Wnt-5a isoform X1 [K00444]
* WNT5B (125170942): protein Wnt-5b [K00444]
* WNT6 (125174071): protein Wnt-6 [K00445]
* WNT7A (125161015): protein Wnt-7a isoform X1 [K00572]
* WNT7B (125171258): protein Wnt-7b [K00572]
* WNT8B (125147616): protein Wnt-8b [K00714]
* WNT8A (125171462): protein Wnt-8a [K00714]
* PIK3C3 (125149250): phosphatidylinositol 3-kinase catalytic subunit type 3 isoform X1 [K00914; EC 2.7.1.137]
* PIK3CD (125172980): phosphatidylinositol 4,5-bisphosphate 3-kinase catalytic subunit delta isoform isoform X1 [K00922; EC 2.7.1.153]
* PIK3CB (125174838): phosphatidylinositol 4,5-bisphosphate 3-kinase catalytic subunit beta isoform [K00922; EC 2.7.1.153]
* PIK3CA (125175184): phosphatidylinositol 4,5-bisphosphate 3-kinase catalytic subunit alpha isoform [K00922; EC 2.7.1.153]
* LPL (125164627): lipoprotein lipase [K01059; EC 3.1.1.34]
* WNT9B (125152224): protein Wnt-9b isoform X1 [K01064]
* WNT9A (125160070): protein Wnt-9a isoform X1 [K01064]
* WNT10B (125170371): protein Wnt-10b [K01357]
* WNT10A (125174069): protein Wnt-10a [K01357]
* CAPN1 (125176092): calpain-1 [K01367; EC 3.4.22.52]
* WNT11 (125176907): protein Wnt-11 [K01384]
* MME (125175714): neprilysin [K01389; EC 3.4.24.11]
* IDE (125147967): insulysin [K01408; EC 3.4.24.56]
* WNT16 (125161262): protein Wnt-16 [K01558]
* APAF1 (125170378): apoptotic protease-activating factor 1 isoform X1 [K02084]
* APC (125146806): adenomatous polyposis coli protein isoform X1 [K02085]
* APC2 (125159701): adenomatous polyposis coli protein 2 [K02085]
* CDK5 (125160201): cyclin-dependent kinase 5 isoform X1 [K02090; EC 2.7.11.22]
* CTNNB1 (125174795): catenin beta-1 [K02105]
* ATP8 (26129647): F-type H+-transporting ATPase subunit 8 [K02125]
* ATP6 (26129623): F-type H+-transporting ATPase subunit a [K02126]
* ATP5PB (125172598): F-type H+-transporting ATPase subunit b [K02127]
* 125156206: ATP synthase F(0) complex subunit C2, mitochondrial-like [K02128]
* ATP5MC2 (125171057): ATP synthase F(0) complex subunit C2, mitochondrial [K02128]
* ATP5MC3 (125173814): ATP synthase F(0) complex subunit C3, mitochondrial [K02128]
* ATP5PF (125174658): F-type H+-transporting ATPase subunit 6 [K02131]
* ATP5F1A (125149314): F-type H+-transporting ATPase subunit alpha [K02132]
* ATP5F1B (125171000): F-type H+-transporting ATPase subunit beta [K02133; EC 7.1.2.2]
* ATP5F1D (125159723): F-type H+-transporting ATPase subunit delta [K02134]
* ATP5F1E (125161661): F-type H+-transporting ATPase subunit epsilon [K02135]
* ATP5F1C (125169535): F-type H+-transporting ATPase subunit gamma [K02136]
* ATP5PO (125175560): F-type H+-transporting ATPase subunit O [K02137]
* ATP5PD (125151737): F-type H+-transporting ATPase subunit d [K02138]
* AXIN1 (125154035): axin-1 isoform X1 [K02157]
* BAD (125176067): bcl2-associated agonist of cell death [K02158]
* DKK1 (125148003): dickkopf 1/2/4 [K02165]
* DKK2 (125163910): dickkopf 1/2/4 [K02165]
* DKK4 (125164274): dickkopf 1/2/4 [K02165]
* CALM3 (125153015): calmodulin-3 [K02183]
* CALM2 (125162422): calmodulin-2 [K02183]
* CALM1 (125168195): calmodulin-1 [K02183]
* CALML4 (125168883): LOW QUALITY PROTEIN: calmodulin-like protein 4 [K02183]
* 125170921: calmodulin-like [K02183]
* 125171182: calmodulin-like protein 3 [K02183]
* CALML6 (125174053): LOW QUALITY PROTEIN: calmodulin-like protein 6 [K02183]
* CASP3 (125163566): caspase-3 isoform X1 [K02187; EC 3.4.22.56]
* FZD2 (125158384): frizzled-2 [K02235]
* COX1 (26129644): cytochrome c oxidase subunit 1 [K02256; EC 7.1.1.9]
* COX2 (26129646): cytochrome c oxidase subunit 2 [K02261]
* COX3 (26129624): cytochrome c oxidase subunit 3 [K02262]
* 125163090: cytochrome c oxidase subunit 4 isoform 2, mitochondrial isoform X1 [K02263]
* 125168830: cytochrome c oxidase subunit 5A, mitochondrial [K02264]
* 125153234: cytochrome c oxidase subunit 6B2 [K02267]
* 125153617: cytochrome c oxidase subunit 6B1 [K02267]
* 125154053: cytochrome c oxidase subunit 6b-1-like [K02267]
* 125157803: cytochrome c oxidase subunit 6B1-like [K02267]
* 125156553: cytochrome c oxidase subunit 6c [K02268]
* 125174036: cytochrome c oxidase subunit 7c [K02272]
* 125176702: cytochrome c oxidase subunit 8 [K02273]
* FZD3 (125164287): frizzled-3 isoform X1 [K02329]
* DVL2 (125151466): LOW QUALITY PROTEIN: segment polarity protein dishevelled homolog DVL-2 [K02353]
* DVL1 (125172007): segment polarity protein dishevelled homolog DVL-1 isoform X1 [K02353]
* DVL3 (125175326): segment polarity protein dishevelled homolog DVL-3 [K02353]
* FZD4 (125177054): frizzled-4 [K02354]
* FADD (125146980): FAS-associated death domain protein [K02373]
* FZD8 (125171085): frizzled-8 [K02375]
* FZD5 (125172587): frizzled-5 [K02375]
* FZD6 (125156618): frizzled-6 [K02376]
* FZD1 (125150691): frizzled-1 [K02432]
* FZD7 (125172467): frizzled-7 isoform X1 [K02432]
* NFKB1 (125163593): nuclear factor NF-kappa-B p105 subunit isoform X1 [K02580]
* PIK3R2 (125150373): phosphatidylinositol 3-kinase regulatory subunit beta [K02649]
* PIK3R1 (125161995): phosphatidylinositol 3-kinase regulatory subunit alpha isoform X1 [K02649]
* PIK3R3 (125172124): phosphatidylinositol 3-kinase regulatory subunit gamma isoform X1 [K02649]
* PSMA1 (125176564): proteasome subunit alpha type-1 isoform X1 [K02725; EC 3.4.25.1]
* PSMA2 (125160361): 20S proteasome subunit alpha 2 [K02726; EC 3.4.25.1]
* PSMA3 (125167358): 20S proteasome subunit alpha 7 [K02727; EC 3.4.25.1]
* PSMA4 (125158992): 20S proteasome subunit alpha 3 [K02728; EC 3.4.25.1]
* PSMA5 (125172476): 20S proteasome subunit alpha 5 [K02729; EC 3.4.25.1]
* PSMA6 (125168438): 20S proteasome subunit alpha 1 [K02730; EC 3.4.25.1]
* PSMA8 (125148578): 20S proteasome subunit alpha 4 [K02731; EC 3.4.25.1]
* PSMA7 (125162991): 20S proteasome subunit alpha 4 [K02731; EC 3.4.25.1]
* PSMB1 (125165771): 20S proteasome subunit beta 6 [K02732; EC 3.4.25.1]
* PSMB2 (125173820): 20S proteasome subunit beta 4 [K02734; EC 3.4.25.1]
* PSMB3 (125158702): 20S proteasome subunit beta 3 [K02735; EC 3.4.25.1]
* PSMB4 (125159553): 20S proteasome subunit beta 7 [K02736; EC 3.4.25.1]
* PSMB5 (125167251): 20S proteasome subunit beta 5 [K02737; EC 3.4.25.1]
* PSMB6 (125151253): 20S proteasome subunit beta 1 [K02738; EC 3.4.25.1]
* PSMB7 (125150717): 20S proteasome subunit beta 2 [K02739; EC 3.4.25.1]
* HRAS (125146782): GTPase HRas isoform X1 [K02833]
* FZD10 (125149242): frizzled-10 [K02842]
* FZD9 (125154616): frizzled-9 [K02842]
* PSMD2 (125175430): 26S proteasome non-ATPase regulatory subunit 2 [K03028]
* PSMD4 (125159488): 26S proteasome non-ATPase regulatory subunit 4 [K03029]
* PSMD14 (125172435): 26S proteasome non-ATPase regulatory subunit 14 isoform X1 [K03030]
* PSMD8 (125153688): 26S proteasome non-ATPase regulatory subunit 8 [K03031]
* PSMD1 (125172841): 26S proteasome non-ATPase regulatory subunit 1 [K03032]
* PSMD3 (125158504): 26S proteasome non-ATPase regulatory subunit 3 [K03033]
* PSMD12 (125151174): 26S proteasome non-ATPase regulatory subunit 12 [K03035]
* PSMD11 (125151698): 26S proteasome non-ATPase regulatory subunit 11 [K03036]
* PSMD6 (125160850): 26S proteasome non-ATPase regulatory subunit 6 [K03037]
* PSMD7 (125153483): 26S proteasome non-ATPase regulatory subunit 7 [K03038]
* PSMD13 (125176266): 26S proteasome non-ATPase regulatory subunit 13 [K03039]
* PSMC2 (125160924): 26S proteasome regulatory subunit 7 [K03061]
* PSMC1 (125167766): 26S proteasome regulatory subunit 4 [K03062]
* 125174427: 26S proteasome regulatory subunit T2 [K03062]
* PSMC4 (125153430): 26S proteasome regulatory subunit 6B [K03063]
* PSMC6 (125167686): 26S proteasome regulatory subunit 10B isoform X1 [K03064]
* PSMC3 (125147077): 26S proteasome regulatory subunit 6A [K03065]
* PSMC5 (125151919): 26S proteasome regulatory subunit 8 isoform X1 [K03066]
* LRP6 (125169699): low-density lipoprotein receptor-related protein 6 [K03068]
* LRP5 (125176147): low-density lipoprotein receptor-related protein 5 isoform X1 [K03068]
* FRAT1 (125147395): proto-oncogene FRAT1 [K03069]
* GSK3B (125174815): glycogen synthase kinase-3 beta isoform X1 [K03083; EC 2.7.11.26]
* FRAT2 (125148448): GSK-3-binding protein FRAT2 [K03096]
* CSNK2A2 (125153048): casein kinase II subunit alpha' isoform X1 [K03097; EC 2.7.11.1]
* CSNK2A1 (125161877): casein kinase II subunit alpha [K03097; EC 2.7.11.1]
* CSNK2B (125165434): casein kinase II subunit beta [K03115]
* TNF (125165327): tumor necrosis factor [K03156]
* TNFRSF1A (125170769): tumor necrosis factor receptor superfamily member 1A [K03158]
* TRAF2 (125150056): TNF receptor-associated factor 2 isoform X1 [K03173; EC 2.3.2.27]
* WNT1 (125170971): proto-oncogene Wnt-1 [K03209]
* EIF2S1 (125168921): eukaryotic translation initiation factor 2 subunit 1 [K03237]
* CAPN2 (125159604): calpain-2 catalytic subunit isoform X1 [K03853; EC 3.4.22.53]
* ND1 (26129636): NADH-ubiquinone oxidoreductase chain 1 [K03878; EC 7.1.1.2]
* ND2 (26129639): NADH-ubiquinone oxidoreductase chain 2 [K03879; EC 7.1.1.2]
* ND3 (26129648): NADH-ubiquinone oxidoreductase chain 3 [K03880; EC 7.1.1.2]
* ND4 (26129627): NADH-ubiquinone oxidoreductase chain 4 [K03881; EC 7.1.1.2]
* ND4L (26129649): NADH-ubiquinone oxidoreductase chain 4L [K03882; EC 7.1.1.2]
* ND5 (26129652): NADH-ubiquinone oxidoreductase chain 5 [K03883; EC 7.1.1.2]
* ND6 (26129629): NADH-ubiquinone oxidoreductase chain 6 [K03884; EC 7.1.1.2]
* NDUFS1 (125172585): NADH dehydrogenase (ubiquinone) Fe-S protein 1 [K03934; EC 7.1.1.2]
* NDUFS2 (125155126): NADH dehydrogenase (ubiquinone) Fe-S protein 2 [K03935; EC 7.1.1.2]
* NDUFS3 (125147127): NADH dehydrogenase (ubiquinone) Fe-S protein 3 [K03936; EC 7.1.1.2]
* NDUFS4 (125170705): NADH dehydrogenase (ubiquinone) Fe-S protein 4 [K03937]
* NDUFS5 (125172549): NADH dehydrogenase (ubiquinone) Fe-S protein 5 [K03938]
* NDUFS6 (125176954): NADH dehydrogenase (ubiquinone) Fe-S protein 6 [K03939]
* NDUFS7 (125159706): NADH dehydrogenase (ubiquinone) Fe-S protein 7 [K03940; EC 7.1.1.2]
* NDUFS8 (125176261): NADH dehydrogenase (ubiquinone) Fe-S protein 8 [K03941; EC 7.1.1.2]
* NDUFV1 (125147019): NADH dehydrogenase (ubiquinone) flavoprotein 1 [K03942; EC 7.1.1.2]
* NDUFV2 (125148899): NADH dehydrogenase (ubiquinone) flavoprotein 2 [K03943; EC 7.1.1.2]
* NDUFV3 (125159132): NADH dehydrogenase (ubiquinone) flavoprotein 3 [K03944]
* 125150789: NADH dehydrogenase (ubiquinone) 1 alpha subcomplex subunit 1 [K03945]
* NDUFA1 (125157826): NADH dehydrogenase (ubiquinone) 1 alpha subcomplex subunit 1 [K03945]
* NDUFA2 (125176490): NADH dehydrogenase (ubiquinone) 1 alpha subcomplex subunit 2 [K03946]
* NDUFA3 (125153388): NADH dehydrogenase (ubiquinone) 1 alpha subcomplex subunit 3 [K03947]
* COXFA4 (125160931): NADH dehydrogenase (ubiquinone) 1 alpha subcomplex subunit 4 [K03948]
* 125168720: NADH dehydrogenase (ubiquinone) 1 alpha subcomplex subunit 4 [K03948]
* COXFA4L2 (125170949): NADH dehydrogenase (ubiquinone) 1 alpha subcomplex subunit 4 [K03948]
* NDUFA5 (125160790): NADH dehydrogenase (ubiquinone) 1 alpha subcomplex subunit 5 [K03949]
* NDUFA6 (125170494): NADH dehydrogenase (ubiquinone) 1 alpha subcomplex subunit 6 [K03950]
* NDUFA7 (125160970): NADH dehydrogenase (ubiquinone) 1 alpha subcomplex subunit 7 [K03951]
* NDUFA8 (125150538): NADH dehydrogenase (ubiquinone) 1 alpha subcomplex subunit 8 [K03952]
* NDUFA9 (125170024): NADH dehydrogenase (ubiquinone) 1 alpha subcomplex subunit 9 [K03953]
* NDUFA10 (125158910): NADH dehydrogenase (ubiquinone) 1 alpha subcomplex subunit 10 [K03954]
* NDUFAB1 (125154738): NADH dehydrogenase (ubiquinone) 1 alpha/beta subcomplex 1, acyl-carrier protein [K03955]
* NDUFA11 (125150437): NADH dehydrogenase (ubiquinone) 1 alpha subcomplex subunit 11 [K03956]
* NDUFB1 (125167608): NADH dehydrogenase (ubiquinone) 1 beta subcomplex subunit 1 [K03957]
* 125175126: NADH dehydrogenase (ubiquinone) 1 beta subcomplex subunit 1 [K03957]
* NDUFB2 (125160125): NADH dehydrogenase (ubiquinone) 1 beta subcomplex subunit 2 [K03958]
* NDUFB3 (125172274): NADH dehydrogenase (ubiquinone) 1 beta subcomplex subunit 3 [K03959]
* NDUFB4 (125175347): NADH dehydrogenase (ubiquinone) 1 beta subcomplex subunit 4 [K03960]
* NDUFB5 (125174898): NADH dehydrogenase (ubiquinone) 1 beta subcomplex subunit 5 [K03961]
* NDUFB6 (125150591): NADH dehydrogenase (ubiquinone) 1 beta subcomplex subunit 6 [K03962]
* NDUFB7 (125156417): NADH dehydrogenase (ubiquinone) 1 beta subcomplex subunit 7 [K03963]
* NDUFB8 (125148283): NADH dehydrogenase (ubiquinone) 1 beta subcomplex subunit 8 [K03964]
* NDUFB9 (125156276): NADH dehydrogenase (ubiquinone) 1 beta subcomplex subunit 9 [K03965]
* NDUFB10 (125154517): NADH dehydrogenase (ubiquinone) 1 beta subcomplex subunit 10 [K03966]
* NDUFC1 (125163433): NADH dehydrogenase (ubiquinone) 1 subunit C1 [K03967]
* NDUFC2 (125146906): NADH dehydrogenase (ubiquinone) 1 subunit C2 [K03968]
* CHRM1 (125175985): muscarinic acetylcholine receptor M1 [K04129]
* CHRM3 (125147523): muscarinic acetylcholine receptor M3 [K04131]
* CHRM5 (125168601): muscarinic acetylcholine receptor M5 [K04133]
* PPP3CB (125148291): serine/threonine-protein phosphatase 2B catalytic subunit [K04348; EC 3.1.3.16]
* PPP3CC (125163277): serine/threonine-protein phosphatase 2B catalytic subunit [K04348; EC 3.1.3.16]
* PPP3CA (125163459): serine/threonine-protein phosphatase 2B catalytic subunit [K04348; EC 3.1.3.16]
* BRAF (125152888): serine/threonine-protein kinase B-raf isoform X1 [K04365; EC 2.7.11.1]
* RAF1 (125152491): RAF proto-oncogene serine/threonine-protein kinase isoform X1 [K04366; EC 2.7.11.1]
* MAP2K1 (125167652): dual specificity mitogen-activated protein kinase kinase 1 [K04368; EC 2.7.12.2]
* MAP2K2 (125149335): dual specificity mitogen-activated protein kinase kinase 2 [K04369; EC 2.7.12.2]
* MAPK1 (125149069): mitogen-activated protein kinase 1 [K04371; EC 2.7.11.24]
* MAPK3 (125154521): mitogen-activated protein kinase 3 isoform X1 [K04371; EC 2.7.11.24]
* ATF4 (125169892): cyclic AMP-dependent transcription factor ATF-4 [K04374]
* MAPT (125151859): microtubule-associated protein tau [K04380]
* IL1A (125162334): interleukin-1 alpha [K04383]
* AXIN2 (125151990): axin-2 isoform X1 [K04385]
* FAS (125148091): tumor necrosis factor receptor superfamily member 6 isoform X1 [K04390]
* CASP7 (125147717): caspase-7 [K04397; EC 3.4.22.60]
* CASP8 (125172184): caspase-8 [K04398; EC 3.4.22.61]
* CASP9 (125172087): caspase-9 isoform X1 [K04399; EC 3.4.22.62]
* MAP3K5 (125165204): mitogen-activated protein kinase kinase kinase 5 isoform X1 [K04426; EC 2.7.11.25]
* MAP2K7 (125160526): dual specificity mitogen-activated protein kinase kinase 7 isoform X1 [K04431; EC 2.7.12.2]
* MAPK8 (125148372): mitogen-activated protein kinase 8 isoform X1 [K04440; EC 2.7.11.24]
* MAPK10 (125164491): mitogen-activated protein kinase 10 isoform X1 [K04440; EC 2.7.11.24]
* MAPK9 (125167460): mitogen-activated protein kinase 9 isoform X1 [K04440; EC 2.7.11.24]
* DDIT3 (125170896): DNA damage-inducible transcript 3 protein [K04452]
* AKT2 (125152911): RAC-beta serine/threonine-protein kinase isoform X1 [K04456; EC 2.7.11.1]
* AKT3 (125155304): RAC-gamma serine/threonine-protein kinase isoform X1 [K04456; EC 2.7.11.1]
* AKT1 (125167750): RAC-alpha serine/threonine-protein kinase [K04456; EC 2.7.11.1]
* CHUK (125147812): inhibitor of nuclear factor kappa-B kinase subunit alpha isoform X1 [K04467; EC 2.7.11.10]
* PSEN1 (125167696): presenilin-1 isoform X1 [K04505; EC 3.4.23.-]
* IL1B (125162335): interleukin-1 beta [K04519]
* APP (125175654): amyloid beta A4 protein [K04520]
* BACE1 (125176169): beta-site APP-cleaving enzyme 1 (memapsin 2) [K04521; EC 3.4.23.46]
* PSEN2 (125155626): presenilin 2 [K04522; EC 3.4.23.-]
* APOE (125153424): apolipoprotein E [K04524]
* INS (125146894): insulin [K04526]
* INSR (125149652): insulin receptor isoform X1 [K04527; EC 2.7.10.1]
* SNCA (125164589): alpha-synuclein [K04528]
* APBB1 (125176866): amyloid beta A4 precursor protein-binding family B member 1 [K04529]
* NAE1 (125152650): NEDD8-activating enzyme E1 regulatory subunit [K04532]
* LRP1 (125171062): prolow-density lipoprotein receptor-related protein 1 isoform X1 [K04550]
* GRM5 (125177287): metabotropic glutamate receptor 5 [K04604]
* GNAQ (125150317): guanine nucleotide-binding protein G(q) subunit alpha [K04634]
* BID (125169613): BH3-interacting domain death agonist [K04726]
* RELA (125176511): transcription factor p65 [K04735]
* 125176790: caspase 12 [K04741; EC 3.4.22.-]
* CHRNA7 (125169025): nicotinic acetylcholine receptor alpha-7 [K04809]
* CACNA1C (125170417): voltage-dependent L-type calcium channel subunit alpha-1C isoform X1 [K04850]
* CACNA1D (125160941): voltage-dependent L-type calcium channel subunit alpha-1D isoform X1 [K04851]
* CACNA1F (125157244): voltage-dependent L-type calcium channel subunit alpha-1F isoform X1 [K04853]
* CACNA1S (125155193): voltage-dependent L-type calcium channel subunit alpha-1S [K04857]
* ITPR1 (125160881): inositol 1,4,5-triphosphate receptor type 1 [K04958]
* ITPR2 (125169550): inositol 1,4,5-triphosphate receptor type 2 [K04959]
* ITPR3 (125165400): inositol 1,4,5-triphosphate receptor type 3 [K04960]
* RYR3 (125168240): ryanodine receptor 3 [K04963]
* GRIN1 (125150105): glutamate receptor ionotropic, NMDA 1 isoform X1 [K05208]
* GRIN2A (125154717): glutamate receptor ionotropic, NMDA 2A [K05209]
* GRIN2B (125169451): glutamate receptor ionotropic, NMDA 2B [K05210]
* GRIN2C (125151585): glutamate receptor ionotropic, NMDA 2C [K05211]
* GRIN2D (125153701): glutamate receptor ionotropic, NMDA 2D [K05212]
* IL6 (125152182): interleukin-6 isoform X1 [K05405]
* CSF1 (125172928): macrophage colony-stimulating factor 1 isoform X1 [K05453]
* ATP2A2 (125149276): sarcoplasmic/endoplasmic reticulum calcium ATPase 2 isoform X1 [K05853; EC 7.2.2.10]
* ATP2A3 (125151497): sarcoplasmic/endoplasmic reticulum calcium ATPase 3 isoform X1 [K05853; EC 7.2.2.10]
* ATP2A1 (125154061): sarcoplasmic/endoplasmic reticulum calcium ATPase 1 isoform X1 [K05853; EC 7.2.2.10]
* PLCB4 (125162218): 1-phosphatidylinositol 4,5-bisphosphate phosphodiesterase beta-4 isoform X1 [K05858; EC 3.1.4.11]
* PLCB1 (125162435): 1-phosphatidylinositol 4,5-bisphosphate phosphodiesterase beta-1 isoform X1 [K05858; EC 3.1.4.11]
* PLCB2 (125167322): 1-phosphatidylinositol 4,5-bisphosphate phosphodiesterase beta-2 isoform X1 [K05858; EC 3.1.4.11]
* PLCB3 (125177240): 1-phosphatidylinositol 4,5-bisphosphate phosphodiesterase beta-3 isoform X1 [K05858; EC 3.1.4.11]
* VDAC1 (125170847): voltage-dependent anion-selective channel protein 1 [K05862]
* 125154798: ADP/ATP translocase 2-like [K05863]
* SLC25A5 (125157944): ADP/ATP translocase 2 [K05863]
* SLC25A6 (125159261): ADP/ATP translocase 3 [K05863]
* SLC25A4 (125163449): ADP/ATP translocase 1 [K05863]
* SLC25A31 (125163794): ADP/ATP translocase 4 [K05863]
* 125163879: peptidyl-prolyl cis-trans isomerase D-like [K05864; EC 5.2.1.8]
* PPID (125164034): peptidyl-prolyl cis-trans isomerase D [K05864; EC 5.2.1.8]
* ADAM17 (125158339): disintegrin and metalloproteinase domain-containing protein 17 [K06059; EC 3.4.24.86]
* PSENEN (125153604): presenilin enhancer 2 [K06170]
* NCSTN (125154996): nicastrin [K06171]
* APH1A (125159544): gamma-secretase subunit APH-1 [K06172]
* APH1B (125169038): gamma-secretase subunit APH-1 [K06172]
* PPP3R2 (125150161): serine/threonine-protein phosphatase 2B regulatory subunit [K06268]
* PPP3R1 (125161600): serine/threonine-protein phosphatase 2B regulatory subunit [K06268]
* ADRM1 (125161632): proteasomal ubiquitin receptor ADRM1 [K06691]
* PSMD9 (125149417): 26S proteasome regulatory subunit N4 [K06693]
* ADAM10 (125167886): disintegrin and metalloproteinase domain-containing protein 10 [K06704; EC 3.4.24.81]
* IRS2 (125171008): insulin receptor substrate 2 [K07187]
* MTOR (125172574): serine/threonine-protein kinase mTOR isoform X1 [K07203; EC 2.7.11.1]
* IKBKB (125163712): inhibitor of nuclear factor kappa-B kinase subunit beta isoform X1 [K07209; EC 2.7.11.10]
* IKBKG (125159286): NF-kappa-B essential modulator isoform X1 [K07210]
* 125148587: tubulin alpha-3 chain-like [K07374]
* 125148772: tubulin alpha-3 chain [K07374]
* 125149268: tubulin alpha-3 chain-like [K07374]
* 125155316: tubulin alpha-8 chain isoform X1 [K07374]
* 125169495: tubulin alpha-1A chain [K07374]
* 125169496: tubulin alpha-1C chain [K07374]
* TUBAL3 (125169530): tubulin alpha chain-like 3 isoform X1 [K07374]
* TUBA1B (125169643): tubulin alpha-1B chain [K07374]
* TUBA8 (125169990): tubulin alpha-8 chain [K07374]
* 125172799: tubulin alpha-4A chain isoform X1 [K07374]
* TUBB6 (125148748): tubulin beta-6 chain isoform X1 [K07375]
* TUBB4B (125149928): tubulin beta-4B chain [K07375]
* 125158857: uncharacterized protein LOC125158857 [K07375]
* TUBB4A (125160782): tubulin beta-4A chain [K07375]
* TUBB1 (125161658): tubulin beta-1 chain [K07375]
* 125165938: tubulin beta-2B chain isoform X1 [K07375]
* TUBB2A (125166032): tubulin beta-2A chain [K07375]
* TUBB (125166681): tubulin beta chain [K07375]
* BACE2 (125175018): beta-site APP-cleaving enzyme 2 (memapsin 1) [K07747; EC 3.4.23.45]
* KRAS (125170295): GTPase KRas [K07827]
* NRAS (125171937): GTPase NRas [K07828]
* NOX1 (125157479): NADPH oxidase 1 [K08008]
* ULK2 (125151280): serine/threonine-protein kinase ULK2 isoform X1 [K08269; EC 2.7.11.1]
* ATG13 (125176545): autophagy-related protein 13 isoform X1 [K08331]
* PIK3R4 (125175178): phosphoinositide 3-kinase regulatory subunit 4 [K08333; EC 2.7.11.1]
* BECN2 (125155851): beclin-2 [K08334]
* BECN1 (125158472): beclin-1 isoform X1 [K08334]
* HSD17B10 (125157292): 3-hydroxyacyl-CoA dehydrogenase type-2 [K08683; EC 1.1.1.35, 1.1.1.178]
* 125150988: cytochrome c-like [K08738]
* 125161133: cytochrome c [K08738]
* 125169849: cytochrome c-like [K08738]
* 125170217: cytochrome c-like isoform X1 [K08738]
* 125171605: cytochrome c, testis-specific-like [K08738]
* 125175154: cytochrome c-like [K08738]
* ARAF (125157334): serine/threonine-protein kinase A-Raf [K08845; EC 2.7.11.1]
* ERN1 (125152116): serine/threonine-protein kinase/endoribonuclease IRE1 isoform X1 [K08852; EC 2.7.11.1, 3.1.26.-]
* EIF2AK3 (125162177): eukaryotic translation initiation factor 2-alpha kinase 3 [K08860; EC 2.7.11.1]
* CSNK1A1 (125159812): casein kinase I isoform X1 [K08957; EC 2.7.11.1]
* CSNK1E (125170169): casein kinase I isoform X1 [K08960; EC 2.7.11.1]
* XBP1 (125149180): LOW QUALITY PROTEIN: X-box-binding protein 1 [K09027]
* ATF6 (125155037): cyclic AMP-dependent transcription factor ATF-6 alpha isoform X1 [K09054]
* PPIF (125148299): peptidyl-prolyl cis-trans isomerase F, mitochondrial isoform X1 [K09565; EC 5.2.1.8]
* KIF5B (125170153): kinesin-1 heavy chain isoform X1 [K10396; EC 5.6.1.3]
* KIF5A (125170272): kinesin heavy chain isoform X1 [K10396; EC 5.6.1.3]
* KIF5C (125173497): kinesin heavy chain [K10396; EC 5.6.1.3]
* KLC3 (125153046): kinesin light chain [K10407]
* KLC4 (125166809): kinesin light chain [K10407]
* KLC1 (125168959): kinesin light chain [K10407]
* KLC2 (125176338): kinesin light chain [K10407]
* 125166458: 26S proteasome complex subunit SEM1-like [K10881]
* NDUFB11 (125157196): NADH dehydrogenase (ubiquinone) 1 beta subcomplex subunit 11 [K11351]
* NDUFA12 (125171100): NADH dehydrogenase (ubiquinone) 1 alpha subcomplex subunit 12 [K11352]
* NDUFA13 (125152837): NADH dehydrogenase (ubiquinone) 1 alpha subcomplex subunit 13 [K11353]
* CDK5R1 (125152177): cyclin-dependent kinase 5 activator 1 [K11716]
* PTGS2 (125155837): prostaglandin G/H synthase 2 [K11987; EC 1.14.99.1]
* NOS1 (125149674): nitric-oxide synthase, brain [K13240; EC 1.14.13.39]
* NOS2 (125151438): nitric oxide synthase, inducible isoform X1 [K13241; EC 1.14.13.39]
* SLC39A1 (125155796): zinc transporter ZIP1 [K14709]
* SLC39A3 (125159175): zinc transporter ZIP3 isoform X1 [K14709]
* SLC39A2 (125167403): zinc transporter ZIP2 isoform X1 [K14709]
* SLC39A4 (125156037): zinc transporter ZIP4 isoform X1 [K14710]
* SLC39A5 (125169566): zinc transporter ZIP5 isoform X1 [K14711]
* SLC39A6 (125149047): zinc transporter ZIP6 [K14712]
* SLC39A7 (125165812): zinc transporter SLC39A7 isoform X1 [K14713]
* SLC39A8 (125164402): metal cation symporter ZIP8 [K14714]
* SLC39A9 (125167555): zinc transporter ZIP9 isoform X1 [K14715]
* SLC39A10 (125172613): zinc transporter ZIP10 isoform X1 [K14716]
* SLC39A11 (125151343): zinc transporter ZIP11 isoform X1 [K14717]
* SLC39A12 (125170836): zinc transporter ZIP12 isoform X1 [K14718]
* SLC39A13 (125146978): zinc transporter ZIP13 isoform X1 [K14719]
* SLC39A14 (125164056): metal cation symporter ZIP14 isoform X1 [K14720]
* VDAC2 (125148068): voltage-dependent anion channel protein 2 [K15040]
* 125174064: voltage-dependent anion channel protein 2 [K15040]
* VDAC3 (125164457): voltage-dependent anion channel protein 3 [K15041]
* 125165576: voltage-dependent anion channel protein 3 [K15041]
* IRS1 (125172805): insulin receptor substrate 1 [K16172]
* EIF2AK2 (125163061): interferon-induced, double-stranded RNA-activated protein kinase isoform X1 [K16195; EC 2.7.11.1]
* 125154378: insulin receptor substrate 3 [K17445]
* IRS4 (125156854): insulin receptor substrate 4 [K17446]
* RB1CC1 (125156765): RB1-inducible coiled-coil protein 1 [K17589]
* ATG14 (125167803): beclin 1-associated autophagy-related key regulator [K17889]
* ATG2B (125168852): autophagy-related protein 2 homolog B isoform X1 [K17906]
* ATG2A (125177194): autophagy-related protein 2 homolog A isoform X1 [K17906]
* WIPI1 (125151335): WD repeat domain phosphoinositide-interacting protein 1 [K17908]
* WIPI2 (125154170): WD repeat domain phosphoinositide-interacting protein 2 isoform X1 [K17908]
* AMBRA1 (125176272): activating molecule in BECN1-regulated autophagy protein 1 [K17985]
* AGER (125165844): receptor for advanced glycosylation end products [K19722]
* ATG101 (125171066): autophagy-related protein 101 isoform X1 [K19730]
* RTN4 (125162000): reticulon-4 isoform X1 [K20720]
* RTN3 (125176162): reticulon-3 isoform X1 [K20723]
* MCU (125148140): calcium uniporter protein, mitochondrial isoform X1 [K20858]
* NRBF2 (125148300): nuclear receptor-binding factor 2 [K21246]
* ULK1 (125149227): serine/threonine-protein kinase ULK1 isoform X1 [K21357; EC 2.7.11.1]
* SLC11A2 (125170063): natural resistance-associated macrophage protein 2 isoform X1 [K21398]
* CYBB (125157355): NADPH oxidase 2 [K21421; EC 1.-.-.-]
* NOX4 (125146997): NADPH oxidase 4 [K21423; EC 1.6.3.-]
